Peptidoglycan biosynthesis in Oryzicola mucosus

Class: Cell wall biogenesis. Proteins placed by automatic annotation (unreviewed entries).

Member: D-alanine--D-alanine ligase (EC 6.3.2.4). Genes: ddl (ICI42_08670, A0A8J6Q1J7), ddl (ICI42_14515, A0A8J6U8M5)
  2 D-alanine + ATP = D-alanyl-D-alanine + ADP + phosphate + H(+) [RHEA:11224]
Member: UDP-N-acetylmuramate dehydrogenase (EC 1.3.1.98). Genes: murB (ICI42_08665, A0A8J6PG93)
  UDP-N-acetyl-alpha-D-muramate + NADP(+) = UDP-N-acetyl-3-O-(1-carboxyvinyl)-alpha-D-glucosamine + NADPH + H(+) [RHEA:12248]
Member: glutamate racemase (EC 5.1.1.3). Genes: murI (ICI42_18475, A0A8J6PYM0)
  L-glutamate = D-glutamate [RHEA:12813]
Member: UDP-N-acetylmuramoyl-L-alanine--D-glutamate ligase (EC 6.3.2.9). Genes: murD (ICI42_08645, A0A8J6PNK5)
  UDP-N-acetyl-alpha-D-muramoyl-L-alanine + D-glutamate + ATP = UDP-N-acetyl-alpha-D-muramoyl-L-alanyl-D-glutamate + ADP + phosphate + H(+) [RHEA:16429]
Member: UDP-N-acetylglucosamine 1-carboxyvinyltransferase (EC 2.5.1.7). Genes: murA (ICI42_00380, A0A8J6TW81)
  phosphoenolpyruvate + UDP-N-acetyl-alpha-D-glucosamine = UDP-N-acetyl-3-O-(1-carboxyvinyl)-alpha-D-glucosamine + phosphate [RHEA:18681]
Member: UDP-N-acetylmuramate--L-alanine ligase (EC 6.3.2.8). Genes: murC (ICI42_08660, A0A8J6PIG8)
  UDP-N-acetyl-alpha-D-muramate + L-alanine + ATP = UDP-N-acetyl-alpha-D-muramoyl-L-alanine + ADP + phosphate + H(+) [RHEA:23372]
Member: UDP-N-acetylmuramoyl-L-alanyl-D-glutamate--2,6-diaminopimelate ligase (EC 6.3.2.13). Genes: murE (ICI42_08630, A0A8J6U7F3)
  UDP-N-acetyl-alpha-D-muramoyl-L-alanyl-D-glutamate + meso-2,6-diaminopimelate + ATP = UDP-N-acetyl-alpha-D-muramoyl-L-alanyl-gamma-D-glutamyl-meso-2,6-diaminopimelate + ADP + phosphate + H(+) [RHEA:23676]
Member: peptidoglycan glycosyltransferase (EC 2.4.99.28). Genes: pbpC (ICI42_08410, A0A8J6PT15), ICI42_03295 (A0A8J6PU34), ICI42_10245 (A0A8J6PUW3), ICI42_14725 (A0A8J6PX70), mtgA (ICI42_05955, A0A8J6U1A6)
  [GlcNAc-(1->4)-Mur2Ac(oyl-L-Ala-gamma-D-Glu-L-Lys-D-Ala-D-Ala)](n)-di-trans,octa-cis-undecaprenyl diphosphate + beta-D-GlcNAc-(1->4)-Mur2Ac(oyl-L-Ala-gamma-D-Glu-L-Lys-D-Ala-D-Ala)-di-trans,octa-cis-undecaprenyl diphosphate = [GlcNAc-(1->4)-Mur2Ac(oyl-L-Ala-gamma-D-Glu-L-Lys-D-Ala-D-Ala)](n+1)-di-trans,octa-cis-undecaprenyl diphosphate + di-trans,octa-cis-undecaprenyl diphosphate + H(+) [RHEA:23708]
Member: UDP-N-acetylmuramoyl-tripeptide--D-alanyl-D-alanine ligase (EC 6.3.2.10). Genes: murF (ICI42_08635, A0A8J6U1P7)
  D-alanyl-D-alanine + UDP-N-acetyl-alpha-D-muramoyl-L-alanyl-gamma-D-glutamyl-meso-2,6-diaminopimelate + ATP = UDP-N-acetyl-alpha-D-muramoyl-L-alanyl-gamma-D-glutamyl-meso-2,6-diaminopimeloyl-D-alanyl-D-alanine + ADP + phosphate + H(+) [RHEA:28374]
Member: phospho-N-acetylmuramoyl-pentapeptide-transferase (EC 2.7.8.13). Genes: mraY (ICI42_08640, A0A8J6PT30)
  UDP-N-acetyl-alpha-D-muramoyl-L-alanyl-gamma-D-glutamyl-meso-2,6-diaminopimeloyl-D-alanyl-D-alanine + di-trans,octa-cis-undecaprenyl phosphate = di-trans,octa-cis-undecaprenyl diphospho-N-acetyl-alpha-D-muramoyl-L-alanyl-D-glutamyl-meso-2,6-diaminopimeloyl-D-alanyl-D-alanine + UMP [RHEA:28386]
Member: undecaprenyldiphospho-muramoylpentapeptide beta-N-acetylglucosaminyltransferase (EC 2.4.1.227). Genes: murG (ICI42_08655, A0A8J6PV71)
  di-trans,octa-cis-undecaprenyl diphospho-N-acetyl-alpha-D-muramoyl-L-alanyl-D-glutamyl-meso-2,6-diaminopimeloyl-D-alanyl-D-alanine + UDP-N-acetyl-alpha-D-glucosamine = di-trans,octa-cis-undecaprenyl diphospho-[N-acetyl-alpha-D-glucosaminyl-(1->4)]-N-acetyl-alpha-D-muramoyl-L-alanyl-D-glutamyl-meso-2,6-diaminopimeloyl-D-alanyl-D-alanine + UDP + H(+) [RHEA:31227]
Other members. Genes: ICI42_00100 (A0A8J6PE87), murJ (ICI42_02620, A0A8J6PEN6), ICI42_02600 (A0A8J6PLW2), ICI42_05050 (A0A8J6PMK2), ICI42_16040 (A0A8J6PMP0), ICI42_05660 (A0A8J6PMS1), ICI42_16545 (A0A8J6PQJ9), ICI42_16630 (A0A8J6PQK8), ICI42_18775 (A0A8J6PR79), ICI42_02455 (A0A8J6PSW1), ICI42_17305 (A0A8J6PV58), ICI42_13775 (A0A8J6PX14), ICI42_14880 (A0A8J6PX90), ICI42_06620 (A0A8J6Q122), ICI42_00980 (A0A8J6TXB5)
